Asparagine biosynthesis in Stappia indica PHM037

Genome GCF_009789575.1 (Alphaproteobacteria); 1 of 2 orthologous groups present.

- AsnB, Asparagine synthetase B (glutamine-hydrolyzing) (COG0367; EC 6.3.5.4): GH266_RS01115 (WP_158192253.1, 585 aa), GH266_RS08180 (WP_158193452.1, 591 aa), GH266_RS11245 (WP_158193985.1, 651 aa), GH266_RS20520 (WP_158195489.1, 669 aa)
  L-aspartate + L-glutamine + ATP + H2O = L-asparagine + L-glutamate + AMP + diphosphate + H(+)
Not found in this genome: AsnA (COG2502)
